A KEGG organism pathway
Organism: Vanessa cardui (painted lady) (Eukaryotes > Animals > Insects > Lepidoptera)
Genes are placed on KEGG's reference pathway by orthology. The organism may not use every step.

Reactions:
* Sialyl-3-paragloboside => IV3NeuAc,III3Fuc-nLc4Cer. GDP-L-fucose + Sialyl-3-paragloboside <=> GDP + IV3NeuAc,III3Fuc-nLc4Cer (R06075, EC 2.4.1.-). Catalysed by galactoside alpha-1,3-fucosyltransferase 7: 124538114.
* Paragloboside => IV4Gala-nLc4-Cer. UDP-D-galactose + Paragloboside <=> UDP + IV4Gala-nLc4-Cer (R11375, EC 2.4.1.228). Catalysed by lactosylceramide 4-alpha-galactosyltransferase: 124529955.

The pathway described above: Glycosphingolipid biosynthesis - lacto and neolacto series - Vanessa cardui (painted lady)
KEGG pathway vcd00601
Class: Metabolism > Glycan biosynthesis and metabolism
